A KEGG organism pathway
Organism: Rhodococcus antarcticus (Prokaryotes > Bacteria > Actinomycetota > Rhodococcus)
The steps and any description are KEGG's general ones. This genome's genes are matched to them by orthology.

## Reaction sequence 1 (genes listed for only part of it)
1) Chorismate <=> Isochorismate (R01717, EC 5.4.4.2). Catalysed by menaquinone-specific isochorismate synthase: RHODO2019_01880.
2) Isochorismate => 2-Succinyl-5-enolpyruvyl-6-hydroxy-3-cyclohexene-1-carboxylate. Isochorismate + 2-Oxoglutarate <=> 2-Succinyl-5-enolpyruvyl-6-hydroxy-3-cyclohexene-1-carboxylate + CO2 (R08165, EC 2.2.1.9). Catalysed by 2-succinyl-5-enolpyruvyl-6-hydroxy-3-cyclohexene-1-carboxylate synthase: RHODO2019_01875.
3) 2-Succinyl-5-enolpyruvyl-6-hydroxy-3-cyclohexene-1-carboxylate => (1R,6R)-6-Hydroxy-2-succinylcyclohexa-2,4-diene-1-carboxylate. Reaction R08166. No gene is listed for this step.
4) (1R,6R)-6-Hydroxy-2-succinylcyclohexa-2,4-diene-1-carboxylate => 2-Succinylbenzoate. 2-Succinylbenzoate + H2O <=> (1R,6R)-6-Hydroxy-2-succinylcyclohexa-2,4-diene-1-carboxylate (R04031, EC 4.2.1.113). Catalysed by o-succinylbenzoate synthase: RHODO2019_01860.
5) 2-Succinylbenzoate => 2-Succinylbenzoyl-CoA. ATP + 2-Succinylbenzoate + CoA <=> AMP + Diphosphate + 2-Succinylbenzoyl-CoA (R04030, EC 6.2.1.26). Catalysed by o-succinylbenzoate---CoA ligase: menE (RHODO2019_01835).
6) 2-Succinylbenzoyl-CoA <=> 1,4-Dihydroxy-2-naphthoyl-CoA. 2-Succinylbenzoyl-CoA <=> 1,4-Dihydroxy-2-naphthoyl-CoA + H2O (R07263, EC 4.1.3.36). Catalysed by naphthoate synthase: RHODO2019_01855.
7) 1,4-Dihydroxy-2-naphthoyl-CoA => 1,4-Dihydroxy-2-naphthoate. 1,4-Dihydroxy-2-naphthoyl-CoA + H2O <=> 1,4-Dihydroxy-2-naphthoate + CoA (R07262, EC 3.1.2.28). Catalysed by 1,4-dihydroxy-2-naphthoyl-CoA hydrolase: RHODO2019_08205.
8) 1,4-Dihydroxy-2-naphthoate + all-trans-Polyprenyl diphosphate => Demethylmenaquinol. all-trans-Polyprenyl diphosphate + 1,4-Dihydroxy-2-naphthoate <=> Demethylmenaquinol + Diphosphate + CO2 (R10757, EC 2.5.1.74). Catalysed by 1,4-dihydroxy-2-naphthoate polyprenyltransferase: RHODO2019_01830.
9) Demethylmenaquinol => Menaquinol. Demethylmenaquinol + S-Adenosyl-L-methionine <=> Menaquinol + S-Adenosyl-L-homocysteine (R09736, EC 2.1.1.163). Catalysed by demethylmenaquinone methyltransferase / 2-methoxy-6-polyprenyl-1,4-benzoquinol methylase: RHODO2019_01915.

## Further reactions
2-Methoxy-6-all-trans-polyprenyl-1,4-benzoquinol => 5-Methoxy-2-methyl-3-(all-trans-polyprenyl)benzene-1,4-diol. S-Adenosyl-L-methionine + 2-Methoxy-6-all-trans-polyprenyl-1,4-benzoquinol <=> S-Adenosyl-L-homocysteine + 5-Methoxy-2-methyl-3-(all-trans-polyprenyl)benzene-1,4-diol (R09737, EC 2.1.1.201). Catalysed by demethylmenaquinone methyltransferase / 2-methoxy-6-polyprenyl-1,4-benzoquinol methylase: RHODO2019_01915.
Phylloquinone => Phylloquinol. Phylloquinone + NADH + H+ <=> Phylloquinol + NAD+ (R03816, EC 1.6.5.2). Catalysed by NAD(P)H dehydrogenase (quinone): RHODO2019_17165.
Menaquinone => Menaquinol. Menaquinone + H+ + NADH <=> Menaquinol + NAD+ (R02964, EC 1.6.5.2). Catalysed by NAD(P)H dehydrogenase (quinone): RHODO2019_17165.
4-Hydroxybenzoyl-CoA => 4-Hydroxybenzoate. 4-Hydroxybenzoyl-CoA + H2O <=> 4-Hydroxybenzoate + CoA (R01301, EC 3.1.2.23). Catalysed by 4-hydroxybenzoyl-CoA thioesterase: RHODO2019_00940.
2-Polyprenyl-6-methoxy-1,4-benzoquinone + S-Adenosyl-L-methionine <=> 2-Polyprenyl-3-methyl-6-methoxy-1,4-benzoquinone + S-Adenosyl-L-homocysteine (R08774). Catalysed by demethylmenaquinone methyltransferase / 2-methoxy-6-polyprenyl-1,4-benzoquinol methylase: RHODO2019_01915.

This pathway is Ubiquinone and other terpenoid-quinone biosynthesis - Rhodococcus antarcticus.
KEGG pathway rant00130
Class: Metabolism > Metabolism of cofactors and vitamins
